# Chst5
Organism: Mus musculus (translated from human by orthology)
Evidence: text mining, prediction, high-throughput screens or automatic expansion of pathway diagrams; not curated as such by hand
Identifier: Q9QUP4
Protein name: Carbohydrate sulfotransferase 5

Text-mined or predicted regulation:
- E2f4 (Transcription factor E2F4) regulates transcription of Chst5 [HTRIdb, PAZAR, DoRothEA confidence D; PMID 17531812]
- Transcription factors without a cited paper, each regulates transcription of Chst5: Cebpa, Ctcf, Egr1, Fos, Gata3, Stat1, Tfap2c, Tp53 [PAZAR, DoRothEA confidence D]; Ep300 [ENCODE-distal]